Pathway: Pinene, camphor and geraniol degradation - Moraxella canis
KEGG pathway mcah00907
Organism: Moraxella canis (Prokaryotes > Bacteria > other Gammaproteobacteria > Moraxella)
The steps and any description are KEGG's general ones. This genome's genes are matched to them by orthology.
Only part of this genome's gene assignments is listed here.
Class: Metabolism > Metabolism of terpenoids and polyketides

Reactions
- 7-Methyl-3-oxo-6-octenoyl-CoA => 5-Methylhex-4-enoyl-CoA. 7-Methyl-3-oxo-6-octenoyl-CoA + CoA <=> 5-Methylhex-4-enoyl-CoA + Acetyl-CoA (R08091, EC 2.3.1.16). Catalysed by acetyl-CoA acyltransferase: fadA (U0021_05400).
- (2E)-5-Methylhexa-2,4-dienoyl-CoA => 3-Hydroxy-5-methylhex-4-enoyl-CoA. (2E)-5-Methylhexa-2,4-dienoyl-CoA + H2O <=> 3-Hydroxy-5-methylhex-4-enoyl-CoA (R08093, EC 4.2.1.17). Catalysed by 3-hydroxyacyl-CoA dehydrogenase / enoyl-CoA hydratase / 3-hydroxybutyryl-CoA epimerase / enoyl-CoA isomerase: fadB (U0021_05395).
- 3-Hydroxy-5-methylhex-4-enoyl-CoA => 5-Methyl-3-oxo-4-hexenoyl-CoA. 3-Hydroxy-5-methylhex-4-enoyl-CoA + NAD+ <=> 5-Methyl-3-oxo-4-hexenoyl-CoA + NADH + H+ (R08094, EC 1.1.1.35). Catalysed by 3-hydroxyacyl-CoA dehydrogenase / enoyl-CoA hydratase / 3-hydroxybutyryl-CoA epimerase / enoyl-CoA isomerase: fadB.
- 5-Methyl-3-oxo-4-hexenoyl-CoA => 3-Methylcrotonyl-CoA. 5-Methyl-3-oxo-4-hexenoyl-CoA + CoA <=> 3-Methylcrotonyl-CoA + Acetyl-CoA (R08095, EC 2.3.1.16). Catalysed by acetyl-CoA acyltransferase: fadA.
- cis-2-Methyl-5-isopropylhexa-2,5-dienoyl-CoA => 3-Hydroxy-2,6-dimethyl-5-methylene-heptanoyl-CoA. cis-2-Methyl-5-isopropylhexa-2,5-dienoyl-CoA + H2O <=> 3-Hydroxy-2,6-dimethyl-5-methylene-heptanoyl-CoA (R06411, EC 4.2.1.17). Catalysed by 3-hydroxyacyl-CoA dehydrogenase / enoyl-CoA hydratase / 3-hydroxybutyryl-CoA epimerase / enoyl-CoA isomerase: fadB.
- trans-2-Methyl-5-isopropylhexa-2,5-dienoyl-CoA => 3-Hydroxy-2,6-dimethyl-5-methylene-heptanoyl-CoA. trans-2-Methyl-5-isopropylhexa-2,5-dienoyl-CoA + H2O <=> 3-Hydroxy-2,6-dimethyl-5-methylene-heptanoyl-CoA (R06412, EC 4.2.1.17). Catalysed by 3-hydroxyacyl-CoA dehydrogenase / enoyl-CoA hydratase / 3-hydroxybutyryl-CoA epimerase / enoyl-CoA isomerase: fadB.
